Methylglyoxal degradation in Poecilia reticulata

Class: Secondary metabolite metabolism. Proteins placed by automatic annotation (unreviewed entries).

Sub-pathway: (R)-lactate from methylglyoxal
Step 1 of 2: lactoylglutathione lyase (EC 4.4.1.5). Genes: ENSPREG00000004177.1 (A0A3P9N974)
  (R)-S-lactoylglutathione = methylglyoxal + glutathione [RHEA:19069]
